Protoporphyrin-IX biosynthesis in Planctopirus limnophila DSM 3776

Class: Porphyrin-containing compound metabolism. Proteins placed by automatic annotation (unreviewed entries).

Sub-pathway: 5-aminolevulinate from L-glutamyl-tRNA(Glu)
Step 1 of 2: glutamyl-tRNA reductase (EC 1.2.1.70). Genes: hemA (Plim_1296, D5SUS8)
  (S)-4-amino-5-oxopentanoate + tRNA(Glu) + NADP(+) = L-glutamyl-tRNA(Glu) + NADPH + H(+) [RHEA:12344]
Step 2 of 2: glutamate-1-semialdehyde 2,1-aminomutase (EC 5.4.3.8). Genes: hemL (Plim_2747, D5SR77)
  (S)-4-amino-5-oxopentanoate = 5-aminolevulinate [RHEA:14265]

Sub-pathway: coproporphyrinogen-III from 5-aminolevulinate
Step 1 of 4: porphobilinogen synthase (EC 4.2.1.24). Genes: Plim_1546 (D5SW94)
  2 5-aminolevulinate = porphobilinogen + 2 H2O + H(+) [RHEA:24064]
Step 2 of 4: hydroxymethylbilane synthase (EC 2.5.1.61). Genes: hemC (Plim_3202, D5STI7)
  4 porphobilinogen + H2O = hydroxymethylbilane + 4 NH4(+) [RHEA:13185]
Step 4 of 4: uroporphyrinogen decarboxylase (EC 4.1.1.37). Genes: hemE (Plim_2287, D5SNJ9)
  uroporphyrinogen III + 4 H(+) = coproporphyrinogen III + 4 CO2 [RHEA:19865]
